Pathway: Nucleotide excision repair - Sulfurimonas aquatica
KEGG pathway saqt03420
Organism: Sulfurimonas aquatica (Prokaryotes > Bacteria > Campylobacterota > Sulfurimonas)
The steps and any description are KEGG's general ones. This genome's genes are matched to them by orthology.
Only part of this genome's gene assignments is listed here.
Class: Genetic Information Processing > Replication and repair

Genes:
  ligA (GJV85_05165): NAD-dependent DNA ligase LigA [K01972; EC 6.5.1.2]
  GJV85_05270: AAA family ATPase [K03657; EC 5.6.2.4]
  GJV85_10600: AAA family ATPase [K03657; EC 5.6.2.4]
  uvrA (GJV85_06975): excinuclease ABC subunit A [K03701]
  uvrB (GJV85_10920): excinuclease ABC subunit B [K03702]
  uvrC (GJV85_02530): excinuclease ABC subunit C [K03703]
  GJV85_03060: DEAD/DEAH box helicase [K03723; EC 5.6.2.4]
